# Cell wall organisation > cutin and suberin > cuticular lipid formation > acyl-reduction pathway > wax ester synthase and diacylglycerol acyltransferase

Organism: Zea mays
Source: MapMan bin assignment (PLAZA 5.0)

Genes assigned to this bin (2):
- LOC100273076 (uncharacterized LOC100273076)
- LOC103651350 (O-acyltransferase WSD1)

Identifier: 21.9.1.6.2
Parent bin: Cell wall organisation > cutin and suberin > cuticular lipid formation > acyl-reduction pathway
